Organism: Catagonus wagneri. Proteins placed by automatic annotation (unreviewed entries).

Member: leukotriene-A4 hydrolase (EC 3.3.2.6). Genes: LTA4H (A0A8C3WLX9)
  leukotriene A4 + H2O = leukotriene B4 [RHEA:22324]

Pathway: leukotriene B4 biosynthesis (lipid metabolism) in Catagonus wagneri.
